A KEGG organism pathway
Organism: Molothrus ater (brown-headed cowbird) (Eukaryotes > Animals > Birds > Passeriformes)
Projected from a reference pathway through KEGG orthologs, so not all of it need apply to this organism.
Only part of this genome's gene assignments is listed here.

Interactions and regulation (reference wiring, genes placed by orthology):
DNASE2B indirectly inhibits DNA.
SAMHD1 indirectly inhibits DNA.
ADAR indirectly inhibits DNA.
MAVS indirectly activates NFKB1/RELA.
NFKB1/RELA induces expression of IL6.
IKBKG/CHUK/IKBKB phosphorylates NFKBIA.
NFKBIA dissociates from NFKB1/RELA.
NFKB1/RELA induces expression of 118694171 [CCL4] and 118694172 [CCL5].

Genes:
DNASE2B (118689295): deoxyribonuclease II [K01158; EC 3.1.22.1]
CASP3 (118686322): caspase 3 [K02187; EC 3.4.22.56]
NFKB1 (118685939): nuclear factor NF-kappa-B p105 subunit [K02580]
POLR2L (118687904): DNA-directed RNA polymerases I, II, and III subunit RPABC5 [K03007]
POLR2K (118684325): DNA-directed RNA polymerases I, II, and III subunit RPABC4 [K03009]
POLR2E (118697144): DNA-directed RNA polymerases I, II, and III subunit RPABC1 [K03013]
POLR2F (118697601): DNA-directed RNA polymerases I, II, and III subunit RPABC2 [K03014]
POLR2H (118690094): DNA-directed RNA polymerases I, II, and III subunit RPABC3 [K03016]
POLR3K (118692362): DNA-directed RNA polymerase III subunit RPC11 [K03019]
118698554: DNA-directed RNA polymerases I and III subunit RPAC2 [K03020]
POLR3B (118698100): DNA-directed RNA polymerase III subunit RPC2 [K03021; EC 2.7.7.6]
POLR3H (118698355): DNA-directed RNA polymerase III subunit RPC8 [K03022]
POLR3F (118685671): DNA-directed RNA polymerase III subunit RPC6 [K03025]
POLR1C (118685719): DNA-directed RNA polymerases I and III subunit RPAC1 [K03027]
CASP7 (118688239): caspase 7 [K04397; EC 3.4.22.60]
CHUK (118688281): inhibitor of nuclear factor kappa-B kinase subunit alpha [K04467; EC 2.7.11.10]
118695114: interleukin 1 beta [K04519]
NFKBIA (118687898): NF-kappa-B inhibitor alpha [K04734]
RELA (118701040): transcription factor p65 [K04735]
IL6 (118695031): interleukin 6 [K05405]
TBK1 (118698137): TANK-binding kinase 1 [K05410; EC 2.7.11.10]
IL18 (118700390): interleukin 18 [K05482]
IKBKB (118695191): inhibitor of nuclear factor kappa-B kinase subunit beta [K07209; EC 2.7.11.10]
IKBKG (118700928): inhibitor of nuclear factor kappa-B kinase subunit gamma [K07210]
MLKL (118691348): mixed lineage kinase domain-like [K08849; EC 2.7.11.1]
118694172: C-C motif chemokine 5 [K12499]
MAVS (118686612): mitochondrial antiviral-signaling protein [K12648]
118694171: C-C motif chemokine 4 [K12964]
ADAR (118695937): double-stranded RNA-specific adenosine deaminase [K12968; EC 3.5.4.37]
POLR3E (118692604): DNA-directed RNA polymerase III subunit RPC5 [K14721]
G3BP1 (118692026): Ras GTPase-activating protein-binding protein 1 [K17265; EC 5.6.2.5, 5.6.2.3]
SAMHD1 (118694735): deoxynucleoside triphosphate triphosphohydrolase SAMHD1 [K22544; EC 3.1.5.-]

This pathway is Cytosolic DNA-sensing pathway - Molothrus ater (brown-headed cowbird).
KEGG pathway mate04623
Class: Organismal Systems > Immune system
